# Selenocompound metabolism - Candidatus Tokpelaia hoelldoblerii
KEGG pathway thd00450
Organism: Candidatus Tokpelaia hoelldoblerii (Prokaryotes > Bacteria > Alphaproteobacteria > Tokpelaia)
The steps and any description are KEGG's general ones. This genome's genes are matched to them by orthology.
Class: Metabolism > Metabolism of other amino acids

Reactions
- L-Selenocysteine => L-Alanine + Hydrogen selenide. L-Selenocysteine + Reduced acceptor <=> Hydrogen selenide + L-Alanine + Acceptor (R03599, EC 4.4.1.16). Catalysed by cysteine desulfurase / selenocysteine lyase: BHV28_09260.
- L-Selenocystathionine => Selenohomocysteine. L-Selenocystathionine + H2O <=> Selenohomocysteine + Ammonia + Pyruvate (R04941, EC 4.4.1.13). Catalysed by cysteine-S-conjugate beta-lyase: BHV28_01170.
- Selenohomocysteine => L-Selenomethionine. Selenohomocysteine + 5-Methyltetrahydropteroyltri-L-glutamate <=> L-Selenomethionine + Tetrahydropteroyltri-L-glutamate (R09365, EC 2.1.1.13, 2.1.1.14). Catalysed by 5-methyltetrahydrofolate--homocysteine methyltransferase: BHV28_11280; 5-methyltetrahydropteroyltriglutamate--homocysteine methyltransferase: metE (BHV28_11340).
- L-Selenomethionine => Selenomethionyl-tRNA(Met). ATP + L-Selenomethionine + tRNA(Met) <=> AMP + Diphosphate + Selenomethionyl-tRNA(Met) (R04773, EC 6.1.1.10). Catalysed by methionyl-tRNA synthetase: metG (BHV28_09190).
- Selenite => Hydrogen selenide. Hydrogen selenide + 3 NADP+ + 3 H2O <=> Selenite + 3 NADPH + 5 H+ (R03596, EC 1.8.1.9). Catalysed by thioredoxin reductase (NADPH): BHV28_03440.
- Methylselenic acid => Methaneselenol. 2 NADPH + 2 H+ + Methylselenic acid <=> 2 NADP+ + 2 H2O + Methaneselenol (R09372, EC 1.8.1.9). Catalysed by thioredoxin reductase (NADPH): BHV28_03440.
